Organism: Salvia bowleyana
Source: MapMan bin assignment (PLAZA 5.0)

Genes assigned to this bin (6):
SalBow1G0073, SalBow1G5596, SalBow3G3918, SalBow4G2233, SalBow6G3849, SalBow6G6734

MapMan bin: Protein homeostasis > proteolysis > metallopeptidase activities > aminopeptidase activities > M1-class neutral/aromatic-hydroxyl amino acid aminopeptidase
Identifier: 19.4.5.6.5
Parent bin: Protein homeostasis > proteolysis > metallopeptidase activities > aminopeptidase activities
